Peptidoglycan biosynthesis in Dysosmobacter welbionis
Subsystem of 2093857.46 (emmamglass/ProbioticsAndWomensHealth), a genome-scale metabolic model of Dysosmobacter welbionis. It holds 6 reactions and 10 genes.
The model file names no subsystems; reactions are grouped by the subsystem or pathway that their identifiers have in BiGG, VMH, KEGG or MetaCyc, so a group may be only a fragment of its pathway.
Gene identifiers with a prefix, such as halk:CUU95_12670, appear to be sequence matches in KEGG and can belong to other species.

reaction | equation | compartment | EC | gene rule | PMID
Udp-N-Acetylmuramoyl-L-Alanyl-D-Glutamyl-L-Lysine:Alanyl-D-Alanine Ligase (Adp-Forming) | UDP-N-acetylmuramoyl-L-alanyl-D-glutamyl-L-lysine + ATP + Ala-Ala ⇌ UDP-N-acetylmuramoyl-L-alanyl-D-glutamyl-L-lysyl-D-alanyl-D-alanine + ADP + Phosphate + H+ | cytosol | 6.3.2.10 | halk:CUU95_12670 or obj:EIO64_17080 or dey:HYN24_12875 or hmo:HM1_1592 or kim:G3T16_04170 | -
Undecaprenyl-diphosphate phosphohydrolase | Bactoprenyl diphosphate + H2O → Phosphate + 2 H+ + Undecaprenylphosphate | cytosol | 3.6.1.27 | obj:EIO64_15815 or rch:RUM_16780 | -
Udpmurac(Oyl-L-Ala-D-Gamma-Glu-L-Lys-D-Ala-D-Ala):Undecaprenyl-Phosphate Phospho-N-Acetylmuramoyl-Pentapeptide-Transferase | Undecaprenylphosphate + UDPMurAc(oyl-L-Ala-D-gamma-Glu-L-Lys-D-Ala-D-Ala) ⇌ MurAc(oyl-L-Ala-D-gamma-Glu-L-Lys-D-Ala-D-Ala)-diphospho- undecaprenol + UMP | cytosol | 2.7.8.13 | ova:OBV_14100 | -
Udp-N-Acetylmuramoyl-L-Alanyl-Gamma-D-Glutamyl-Meso-2,6-Diaminopimeloyl-D-Alanyl-D-Alanine:Undecaprenyl-Phosphate Phospho-N-Acetylmuramoyl-Pentapeptide-Transferase | Undecaprenylphosphate + UDP-N-acetylmuramoyl-L-alanyl-D-glutamyl-6-carboxy-L-lysyl-D-alanyl- D-alanine ⇌ UMP + Undecaprenyl-diphospho-N-acetylmuramoyl-L-alanyl-D-glutamyl-meso-2-6-diaminopimeloyl-D-alanyl-D-alanine | cytosol | 2.7.8.13 | ova:OBV_14100 | -
Udp-N-Acetyl-D-Glucosamine:Undecaprenyl-Diphospho-N-Acetylmuramoyl-L-Alanyl-Gamma-D-Glutamyl-Meso-2,6-Diaminopimeloyl-D-Alanyl-D-Alanine 4-Beta-N-Acetylglucosaminlytransferase | Undecaprenyl-diphospho-N-acetylmuramoyl-L-alanyl-D-glutamyl-meso-2-6-diaminopimeloyl-D-alanyl-D-alanine + UDP-N-acetylglucosamine ⇌ Undecaprenyl-diphospho-N-acetylmuramoyl--N-acetylglucosamine-L-ala-D-glu-meso-2-6-diaminopimeloyl-D-ala-D-ala + UDP | cytosol | 2.4.1.227 | obj:EIO64_05755 or lxy:O159_16300 | -
Udp-N-Acetyl-D-Glucosamine:N-Acetyl-Alpha-D-Muramyl(Oyl-L-Ala-Gamma-D-Glu-L-Lys-D-Ala-D-Ala)-Diphosphoundecaprenol 4-Beta-N-Acetylglucosaminlytransferase | MurAc(oyl-L-Ala-D-gamma-Glu-L-Lys-D-Ala-D-Ala)-diphospho- undecaprenol + UDP-N-acetylglucosamine ⇌ Undecaprenyl-diphospho-N-acetylmuramoyl-(N-acetylglucosamine)-L-alanyl-gamma-D-glutamyl-L-lysyl-D-alanyl-D-alanine + UDP | cytosol | 2.4.1.227 | obj:EIO64_05755 or lxy:O159_16300 | -